Organism: [Clostridium] hylemonae DSM 15053. Proteins placed by automatic annotation (unreviewed entries).

Sub-pathway: L-glutamate 5-semialdehyde from L-glutamate
Step 1 of 2: glutamate 5-kinase (EC 2.7.2.11). Genes: proB (CLOHYLEM_03936, C0BVS3)
  L-glutamate + ATP = L-glutamyl 5-phosphate + ADP [RHEA:14877]
Step 2 of 2: glutamate-5-semialdehyde dehydrogenase (EC 1.2.1.41). Genes: proA (CLOHYLEM_03937, C0BVS4)
  L-glutamate 5-semialdehyde + phosphate + NADP(+) = L-glutamyl 5-phosphate + NADPH + H(+) [RHEA:19541]

Sub-pathway: L-proline from L-glutamate 5-semialdehyde
Step 1 of 1: pyrroline-5-carboxylate reductase (EC 1.5.1.2). Genes: proC (CLOHYLEM_05213, C0BZH3)
  L-proline + NAD(+) = (S)-1-pyrroline-5-carboxylate + NADH + 2 H(+) [RHEA:14105]
  L-proline + NADP(+) = (S)-1-pyrroline-5-carboxylate + NADPH + 2 H(+) [RHEA:14109]
Step 1 of 1: pyrroline-5-carboxylate reductase (EC 1.5.1.2). Genes: proC (CLOHYLEM_04970, C0BYT1), proC (CLOHYLEM_06124, C0C1V3), proC (CLOHYLEM_07385, C0C5J8)
  L-proline + NADP(+) = (S)-1-pyrroline-5-carboxylate + NADPH + 2 H(+) [RHEA:14109]
  L-proline + NAD(+) = (S)-1-pyrroline-5-carboxylate + NADH + 2 H(+) [RHEA:14105]

Pathway: L-proline biosynthesis (amino-acid biosynthesis) in [Clostridium] hylemonae DSM 15053.
